UMP biosynthesis via de novo pathway in Pseudonocardia autotrophica

Class: Pyrimidine metabolism. Proteins placed by automatic annotation (unreviewed entries).

Sub-pathway: (S)-dihydroorotate from bicarbonate
Step 1 of 3: carbamoyl-phosphate synthase (glutamine-hydrolyzing) (EC 6.3.5.5); glutaminase (EC 3.5.1.2). Genes: carA (BG845_03709, A0A1Y2MVX5)
  hydrogencarbonate + L-glutamine + 2 ATP + H2O = carbamoyl phosphate + L-glutamate + 2 ADP + phosphate + 2 H(+) [RHEA:18633]
  L-glutamine + H2O = L-glutamate + NH4(+) [RHEA:15889]
Step 1 of 3: carbamoyl-phosphate synthase (glutamine-hydrolyzing) (EC 6.3.5.5); carbamoyl-phosphate synthase (ammonia) (EC 6.3.4.16). Genes: carB_1 (BG845_03708, A0A1Y2MWW3)
  hydrogencarbonate + L-glutamine + 2 ATP + H2O = carbamoyl phosphate + L-glutamate + 2 ADP + phosphate + 2 H(+) [RHEA:18633]
  hydrogencarbonate + NH4(+) + 2 ATP = carbamoyl phosphate + 2 ADP + phosphate + 2 H(+) [RHEA:18029]
Step 2 of 3: aspartate carbamoyltransferase (EC 2.1.3.2). Genes: pyrB (BG845_03711, A0A1Y2MVI8)
  carbamoyl phosphate + L-aspartate = N-carbamoyl-L-aspartate + phosphate + H(+) [RHEA:20013]
Step 3 of 3: dihydroorotase (EC 3.5.2.3). Genes: pyrC (BG845_03710, A0A1Y2MVC0)
  (S)-dihydroorotate + H2O = N-carbamoyl-L-aspartate + H(+) [RHEA:24296]

Sub-pathway: orotate from (S)-dihydroorotate (quinone route)
Step 1 of 1: dihydroorotate dehydrogenase (quinone) (EC 1.3.5.2). Genes: pyrD (BG845_06131, A0A1Y2MJE8)
  (S)-dihydroorotate + a quinone = orotate + a quinol [RHEA:30187]

Sub-pathway: UMP from orotate
Step 1 of 2: orotate phosphoribosyltransferase (EC 2.4.2.10). Genes: pyrE (BG845_04380, A0A1Y2MRY3)
  orotidine 5'-phosphate + diphosphate = orotate + 5-phospho-alpha-D-ribose 1-diphosphate [RHEA:10380]
Step 2 of 2: orotidine-5'-phosphate decarboxylase (EC 4.1.1.23). Genes: BG845_03707 (A0A1Y2MWE1)
  orotidine 5'-phosphate + H(+) = UMP + CO2 [RHEA:11596]
